Organism: Nadsonia fulvescens var. elongata DSM 6958. Proteins placed by automatic annotation (unreviewed entries).

Member: pyridoxal 5'-phosphate synthase (glutamine hydrolyzing) (EC 4.3.3.6). Genes: NADFUDRAFT_49332 (A0A1E3PNL3)
  aldehydo-D-ribose 5-phosphate + D-glyceraldehyde 3-phosphate + L-glutamine = pyridoxal 5'-phosphate + L-glutamate + phosphate + 3 H2O + H(+) [RHEA:31507]

Pathway: pyridoxal 5'-phosphate biosynthesis (cofactor biosynthesis) in Nadsonia fulvescens var. elongata DSM 6958.
